Ergosterol biosynthesis in Tolypocladium ophioglossoides CBS 100239

Class: Steroid metabolism. Proteins placed by automatic annotation (unreviewed entries).

Other members. Genes: TOPH_01702 (A0A0L0NHN5)
